superpathway of ammonia assimilation (plants)

Organism: Musa balbisiana
Source: MbalbisianaCyc enzyme list, placed on PMN pathways by enzyme name (computationally predicted pathway/genome database)

Identifier: PWY-3282
Synonyms: GS/GOGAT pathway
Pathway class: Ammonia Assimilation
Sub-pathways: ammonia assimilation cycle II; ammonia assimilation cycle I
Evidence in the reference record: curator inference

Summary (from the reference record of this pathway):
The primary nitrogen assimilation routes in photosynthetic eukaryotes and prokaryotes are nitrogen fixation, nitrate assimilation, and ammonia assimilation. Ammonia is liberated by photorespiration, protein and amino acid metabolism, and the breakdown of nitrogen transport compounds. The rate of ammonia generation during photorespiration is about 10 times the rate of nitrate assimilation. The ammonia released from photorespiration is immediately re-assimilated via the ammonia assimilation cycle. The net result of this cycle is the conversion of one molecule of ammonia to one molecule of glutamate at the expense of one ATP molecule. The pathway includes two steps catalyzed by glutamine synthetase (GS) and glutamate synthase (also known as glutamine oxoglutarate aminotansferase or GOGAT), and thus is often referred to as the GS/GOGAT pathway. Two types of GOGAT are known in photosynthetic organisms - NADH-dependent, and ferredoxin-dependent. NADH-GOGAT is found in the nucleus of vascular plants, fungi, and diatoms. The ferredoxin-dependent enzyme is only found in Cyanobacteria and photosynthetic eukaryotes. Plants possess both enzymes. An NADPH-dependent version of GOGAT is found in non-photosynthetic bacteria and archaea (see ammonia assimilation cycle III).

Steps:
[ammonia assimilation cycle II]
1. ammonium + L-glutamate + ATP => H+ + L-glutamine + ADP + phosphate (EC 6.3.1.2; GLUTAMINESYN-RXN)
   enzyme: glutamine synthetase, encoded by ITC1587_BCHR9_G26381, ITC1587_BCHR9_G26554, ITC1587_BCHRUN_RANDOM_G34656, ITC1587_BCHR3_G05824, ITC1587_BCHR3_G05994, ITC1587_BCHRUN_RANDOM_G37508, ITC1587_BCHR3_G07318, ITC1587_BCHR1_G01332, ITC1587_BCHR1_G01969, ITC1587_BCHR8_G24755
2. 2-oxoglutarate + L-glutamine + 2 reduced ferredoxin [iron-sulfur] cluster + 2 H+ => 2 L-glutamate + 2 oxidized ferredoxin [iron-sulfur] cluster (EC 1.4.7.1; GLUTAMATE-SYNTHASE-FERREDOXIN-RXN)
   enzyme: glutamate dehydrogenase (ferredoxin), encoded by ITC1587_BCHR2_G03722
[L-glutamate biosynthesis IV]
3. L-glutamine + 2-oxoglutarate + NADH + H+ => 2 L-glutamate + NAD+ (EC 1.4.1.14; GLUTAMATE-SYNTHASE-NADH-RXN)
   enzyme: glutamate synthase, encoded by ITC1587_BCHR3_G08331, ITC1587_BCHR7_G21199, ITC1587_BCHR8_G24496

Genes (14): ITC1587_BCHR9_G26381, ITC1587_BCHR9_G26554, ITC1587_BCHRUN_RANDOM_G34656, ITC1587_BCHR3_G05824, ITC1587_BCHR3_G05994, ITC1587_BCHRUN_RANDOM_G37508, ITC1587_BCHR3_G07318, ITC1587_BCHR1_G01332, ITC1587_BCHR1_G01969, ITC1587_BCHR8_G24755, ITC1587_BCHR2_G03722, ITC1587_BCHR3_G08331, ITC1587_BCHR7_G21199, ITC1587_BCHR8_G24496
